# Teichoic acid biosynthesis - Xanthomonas vesicatoria
KEGG pathway xve00552
Organism: Xanthomonas vesicatoria (Prokaryotes > Bacteria > other Gammaproteobacteria > Xanthomonas)
Genes are placed on KEGG's reference pathway by orthology. The organism may not use every step.
Class: Metabolism > Glycan biosynthesis and metabolism

Teichoic acids (TAs) are a class of cell surface glycopolymers found in the cell wall of Gram-positive bacteria. They are anionic polymers consisting of glycerol phosphate (GroP) or ribitol phosphate (RboP) repeat units linked by phosphodiester bonds. There are two types of teichoic acids: wall teichoic acid (WTA), which is attached to peptidoglycan by a disaccharide linkage unit, and lipoteichoic acid (LTA), which is attached to the plasma membrane by the Glc-DAG anchor. The repat units of both WTA and LTA may further be modified by glycosyl residues and/or D-alanine esters, generating structural variations.

## Reactions
  di-trans,poly-cis-Undecaprenyl diphosphate => di-trans,poly-cis-Undecaprenyl phosphate. di-trans,poly-cis-Undecaprenyl diphosphate + H2O <=> di-trans,poly-cis-Undecaprenyl phosphate + Orthophosphate (R05627, EC 3.6.1.27). Catalysed by undecaprenyl-diphosphatase: BJD12_13580; undecaprenyl-diphosphatase: BJD12_18140.
